Organism: Lathyrus sativus

Inferred computationally, by protein orthology, from the curated rice pathway; names of forms and residue numbers follow that pathway's proteins.

Steps (the source gives no order):

Reaction 1: isochorismate synthase, plastid
Equation: CRSM -> isochorismate
Location: plastid stroma
Catalysed by: Homologues of isochorismate synthase 1 (LOC_OS09G19734.1), isochorismate synthase activity (EC 5.4.4.2)
Where:
  CRSM = chorismic acid
  isochorismate = isochorismic acid
  Homologues of isochorismate synthase 1 (LOC_OS09G19734.1) = any of gene-LATHSAT_LOCUS15137, gene-LATHSAT_LOCUS9596, gene-LATHSAT_LOCUS4584, gene-LATHSAT_LOCUS16577, gene-LATHSAT_LOCUS3164, gene-LATHSAT_LOCUS10487

Reaction 2: 4-(2'-carboxyphenyl)-4-oxobutyryl-CoA->coenzyme A+1,4-dihydroxy-2-naphthoate
Equation: 4-(2'-carboxyphenyl)-4-oxobutyryl-CoA [cytoplasm] -> CoA-SH [plastid stroma] + 1,4-dihydroxy-2-naphthoate [plastid stroma]
Catalysed by: gene-LATHSAT_LOCUS15250 [plastid stroma]
Where:
  CoA-SH = coenzyme A(4-)
  1,4-dihydroxy-2-naphthoate = 1,4-dihydroxy-2-naphthoic acid

Participating genes (7): gene-LATHSAT_LOCUS10487, gene-LATHSAT_LOCUS15137, gene-LATHSAT_LOCUS15250, gene-LATHSAT_LOCUS16577, gene-LATHSAT_LOCUS3164, gene-LATHSAT_LOCUS4584, gene-LATHSAT_LOCUS9596

Name of the pathway: Phylloquinone biosynthesis
Plant Reactome R-LST-1119498; GO: phylloquinone biosynthetic process (GO:0042372)

Part of: Cofactor biosyntheses